LPS lipid A biosynthesis in Azospirillum palustre

Class: Bacterial outer membrane biogenesis. Proteins placed by automatic annotation (unreviewed entries).

Member: glucosamine-1-phosphate N-acetyltransferase (EC 2.3.1.157); UDP-N-acetylglucosamine diphosphorylase (EC 2.7.7.23). Genes: glmU (CRT60_15680, A0A2B8BGM8)
  alpha-D-glucosamine 1-phosphate + acetyl-CoA = N-acetyl-alpha-D-glucosamine 1-phosphate + CoA + H(+) [RHEA:13725]
  N-acetyl-alpha-D-glucosamine 1-phosphate + UTP + H(+) = UDP-N-acetyl-alpha-D-glucosamine + diphosphate [RHEA:13509]
Member: UDP-3-O-(3-hydroxymyristoyl)glucosamine N-acyltransferase (EC 2.3.1.191). Genes: lpxD (CRT60_24190, A0A2B8B6P3)
  a UDP-3-O-[(3R)-3-hydroxyacyl]-alpha-D-glucosamine + a (3R)-hydroxyacyl-[ACP] = a UDP-2-N,3-O-bis[(3R)-3-hydroxyacyl]-alpha-D-glucosamine + holo-[ACP] + H(+) [RHEA:53836]
Member: lipid-A-disaccharide synthase (EC 2.4.1.182). Genes: lpxB (CRT60_29215, A0A2B8B896)
  a lipid X + a UDP-2-N,3-O-bis[(3R)-3-hydroxyacyl]-alpha-D-glucosamine = a lipid A disaccharide + UDP + H(+) [RHEA:67828]
